Organism: Schrenkiella parvula
Source: MapMan bin assignment (PLAZA 5.0)

Genes assigned to this bin (1):
- Sp5g30760

MapMan bin: RNA processing > RNA surveillance > non-canonical RNA decapping and decay > exoribonuclease (RAT1/XRN2)
Identifier: 16.4.3.2
Parent bin: RNA processing > RNA surveillance > non-canonical RNA decapping and decay
